Pathway: D-Amino acid metabolism - Limosilactobacillus reuteri SD2112
KEGG pathway lru00470
Organism: Limosilactobacillus reuteri SD2112 (Prokaryotes > Bacteria > Bacilli > Limosilactobacillus)
Genes are placed on KEGG's reference pathway by orthology. The organism may not use every step.
Class: Metabolism > Metabolism of other amino acids

Reactions:
- L-Alanine <=> D-Alanine (R00401, EC 5.1.1.1). Catalysed by alanine racemase: alr (HMPREF0538_21434).
- D-Alanine => D-Alanyl-D-alanine. ATP + 2 D-Alanine <=> ADP + Orthophosphate + D-Alanyl-D-alanine (R01150, EC 6.3.2.4). Catalysed by D-alanine-D-alanine ligase: HMPREF0538_21700.
- D-Alanine => O-D-Alanyl-poly(ribitol phosphate). ATP + D-Alanine + Poly(ribitol phosphate) <=> AMP + Diphosphate + O-D-Alanyl-poly(ribitol phosphate) (R02718, EC 6.1.1.13). Catalysed by D-alanine--poly(phosphoribitol) ligase subunit 1: dltA (HMPREF0538_21431); D-alanine--poly(phosphoribitol) ligase subunit 2: dltC (HMPREF0538_21429).
- L-Aspartate <=> D-Aspartate (R00491, EC 5.1.1.13). Catalysed by aspartate racemase: HMPREF0538_20438, HMPREF0538_21486.
- D-Glutamine => D-Glutamate. D-Glutamine + H2O <=> D-Glutamate + Ammonia (R01579, EC 3.5.1.2). Catalysed by glutaminase: HMPREF0538_21427; phosphoribosylformylglycinamidine synthase subunit PurQ / glutaminase: purQ (HMPREF0538_21291).
- D-Glutamate => UDP-N-acetylmuramoyl-L-alanyl-D-glutamate. ATP + UDP-N-acetylmuramoyl-L-alanine + D-Glutamate <=> ADP + Orthophosphate + UDP-N-acetylmuramoyl-L-alanyl-D-glutamate (R02783, EC 6.3.2.9). Catalysed by UDP-N-acetylmuramoylalanine--D-glutamate ligase: murD (HMPREF0538_21832).
- L-Glutamate <=> D-Glutamate (R00260, EC 5.1.1.3). Catalysed by glutamate racemase: murI (HMPREF0538_21770).
- LL-2,6-Diaminoheptanedioate <=> meso-2,6-Diaminoheptanedioate (R02735, EC 5.1.1.7). Catalysed by diaminopimelate epimerase: dapF (HMPREF0538_21853).
- meso-2,6-Diaminoheptanedioate => L-Lysine. meso-2,6-Diaminoheptanedioate <=> L-Lysine + CO2 (R00451, EC 4.1.1.20). Catalysed by diaminopimelate decarboxylase: lysA (HMPREF0538_21855).
